A KEGG organism pathway
Organism: Francisella frigiditurris (Prokaryotes > Bacteria > other Gammaproteobacteria > Francisella)
Genes are placed on KEGG's reference pathway by orthology. The organism may not use every step.

## Reactions
  Dolichyl phosphate D-mannose + [Protein]-L-serine => (Man)1 (Ser/Thr)1. Dolichyl phosphate D-mannose + [Protein]-L-serine <=> Dolichyl phosphate + G13027 (R07620, EC 2.4.1.109). Catalysed by dolichyl-phosphate-mannose-protein mannosyltransferase: KX01_422.

The pathway described above: Mannose type O-glycan biosynthesis - Francisella frigiditurris
KEGG pathway frc00515
Class: Metabolism > Glycan biosynthesis and metabolism

Biosynthesis of mammalian O-mannosyl glycans is initiated by the transfer of mannose from mannose-P-Dol to serine or threonine residue, followed by extensions with N-acetylglucosamine (GlcNAc) and galactose (Gal) to generate core M1, M2 and M3 glycans. Core M1 and M2 glycans can then be further attached by fucose residues, sialic acid terminals and sulfatded glucuroinc acid terminals. Core M3 glycan is involved in the synthesis of alpha-dystroglycan, a heavily glycosylated protein found in muscle and brain tissues. Core M3 glycan contains a tandem repeat of ribitol 5-phosphate (Rbo5P) and -alpha3-GlcA-beta3-Xyl- repeating structures. Defects of genes encoding core glycans and modified core M3 glycans are associated with various congenital diseases, such as muscular dystrophies caused by reduced O-mannosylation of alpha-dystroglycan in skeletal muscles.
